A KEGG organism pathway
Organism: Rhizobium lentis (Prokaryotes > Bacteria > Alphaproteobacteria > Rhizobium)
Genes are placed on KEGG's reference pathway by orthology. The organism may not use every step.

[Reactions]
* Palmitoyl-CoA => Hexadecanoic acid. Palmitoyl-CoA + H2O <=> CoA + Hexadecanoic acid (R01274, EC 3.1.2.2, 3.1.2.20, 3.1.2.-). Catalysed by acyl-CoA thioesterase I: J0663_07635; acyl-CoA thioesterase II: tesB (J0663_07865); acyl-CoA thioesterase: J0663_00255.

Name of this pathway: Biosynthesis of unsaturated fatty acids - Rhizobium lentis
KEGG pathway rln01040
Class: Metabolism > Lipid metabolism
